One subsystem of AGORA2 Bifidobacterium adolescentis ERR2221322, a genome-scale metabolic model of Bifidobacterium adolescentis ERR2221322, version 2.01: 18 reactions and 3 genes.

reaction | equation | compartment | EC | gene rule | PMID
Hydrolysis of L-alanyl-L-aspartate | L-alanyl-L-aspartate + H2O <-> L-alanine + L-aspartate | cytosol | 3.4.11.23 | ERR2221322.contigs.RAST.CDS.1342 or ERR2221322.contigs.RAST.CDS.542 or ERR2221322.contigs.RAST.CDS.650 or ERR2221322.contigs.RAST.CDS.650 | -
Hydrolysis of L-alanyl-L-glutamine | L-alanyl-L-glutamine + H2O <-> L-alanine + L-glutamine | cytosol | 3.4.11.23 | ERR2221322.contigs.RAST.CDS.1342 or ERR2221322.contigs.RAST.CDS.542 or ERR2221322.contigs.RAST.CDS.650 or ERR2221322.contigs.RAST.CDS.650 | -
Hydrolysis of L-alanyl-L-glutamate | L-alanyl-L-glutamate + H2O <-> L-alanine + L-glutamate | cytosol | 3.4.11.23 | ERR2221322.contigs.RAST.CDS.1342 or ERR2221322.contigs.RAST.CDS.542 or ERR2221322.contigs.RAST.CDS.650 or ERR2221322.contigs.RAST.CDS.650 | -
Hydrolysis of L-alanylglycine | L-alanylglycine + H2O <-> L-alanine + Glycine | cytosol | 3.4.11.23 | ERR2221322.contigs.RAST.CDS.1342 or ERR2221322.contigs.RAST.CDS.542 or ERR2221322.contigs.RAST.CDS.650 or ERR2221322.contigs.RAST.CDS.650 | -
Hydrolysis of L-alanyl-L-histidine | L-alanyl-L-histidine + H2O <-> L-alanine + L-histidine | cytosol | 3.4.11.23 | ERR2221322.contigs.RAST.CDS.1342 or ERR2221322.contigs.RAST.CDS.542 or ERR2221322.contigs.RAST.CDS.650 or ERR2221322.contigs.RAST.CDS.650 | -
Hydrolysis of L-alanyl-L-leucine | L-alanyl-L-leucine + H2O <-> L-alanine + L-leucine | cytosol | 3.4.11.23 | ERR2221322.contigs.RAST.CDS.1342 or ERR2221322.contigs.RAST.CDS.542 or ERR2221322.contigs.RAST.CDS.650 or ERR2221322.contigs.RAST.CDS.650 | -
Hydrolysis of L-alanyl-L-threonine | L-alanyl-L-threonine + H2O <-> L-alanine + L-threonine | cytosol | 3.4.11.23 | ERR2221322.contigs.RAST.CDS.1342 or ERR2221322.contigs.RAST.CDS.542 or ERR2221322.contigs.RAST.CDS.650 or ERR2221322.contigs.RAST.CDS.650 | -
Hydrolysis of L-methionyl-L-alanine | H2O + L-methionyl-L-alanine <-> L-alanine + L-methionine | cytosol | 3.4.11.23 | ERR2221322.contigs.RAST.CDS.1342 or ERR2221322.contigs.RAST.CDS.542 or ERR2221322.contigs.RAST.CDS.650 or ERR2221322.contigs.RAST.CDS.650 | -
Hydrolysis of Glycyl-L-methionine | Glycyl-L-methionine + H2O <-> Glycine + L-methionine | cytosol | 3.4.11.23 | ERR2221322.contigs.RAST.CDS.1342 or ERR2221322.contigs.RAST.CDS.542 or ERR2221322.contigs.RAST.CDS.650 or ERR2221322.contigs.RAST.CDS.650 | -
Hydrolysis of Glycyl-L-asparagine | Glycyl-L-asparagine + H2O <-> L-asparagine + Glycine | cytosol | 3.4.11.23 | ERR2221322.contigs.RAST.CDS.1342 or ERR2221322.contigs.RAST.CDS.542 or ERR2221322.contigs.RAST.CDS.650 or ERR2221322.contigs.RAST.CDS.650 | -
Hydrolysis of Glycyl-L-aspartate | Glycyl-L-aspartate + H2O <-> L-aspartate + Glycine | cytosol | 3.4.11.23 | ERR2221322.contigs.RAST.CDS.1342 or ERR2221322.contigs.RAST.CDS.542 or ERR2221322.contigs.RAST.CDS.650 or ERR2221322.contigs.RAST.CDS.650 | -
Hydrolysis of Glycyl-L-glutamine | Glycyl-L-glutamine + H2O <-> L-glutamine + Glycine | cytosol | 3.4.11.23 | ERR2221322.contigs.RAST.CDS.1342 or ERR2221322.contigs.RAST.CDS.542 or ERR2221322.contigs.RAST.CDS.650 or ERR2221322.contigs.RAST.CDS.650 | -
Hydrolysis of Glycyl-L-glutamate | Glycyl-L-glutamate + H2O <-> L-glutamate + Glycine | cytosol | 3.4.11.23 | ERR2221322.contigs.RAST.CDS.1342 or ERR2221322.contigs.RAST.CDS.542 or ERR2221322.contigs.RAST.CDS.650 or ERR2221322.contigs.RAST.CDS.650 | -
Hydrolysis of Glycylleucine | Glycylleucine + H2O <-> Glycine + L-leucine | cytosol | 3.4.11.2 | ERR2221322.contigs.RAST.CDS.1342 or ERR2221322.contigs.RAST.CDS.542 or ERR2221322.contigs.RAST.CDS.650 or ERR2221322.contigs.RAST.CDS.650 | -
Hydrolysis of Glycylphenylalanine | Glycylphenylalanine + H2O <-> Glycine + L-phenylalanine | cytosol | 3.4.11.2 | ERR2221322.contigs.RAST.CDS.1342 or ERR2221322.contigs.RAST.CDS.542 or ERR2221322.contigs.RAST.CDS.650 or ERR2221322.contigs.RAST.CDS.650 | -
Hydrolysis of Prolylglycine | Glycylproline + H2O <-> Glycine + L-proline | cytosol | 3.4.13.18 | ERR2221322.contigs.RAST.CDS.1342 or ERR2221322.contigs.RAST.CDS.542 or ERR2221322.contigs.RAST.CDS.650 or ERR2221322.contigs.RAST.CDS.650 | -
Hydrolysis of Glycyl-L-tyrosine | Glycyl-L-tyrosine + H2O <-> Glycine + L-tyrosine | cytosol | 3.4.11.23 | ERR2221322.contigs.RAST.CDS.1342 or ERR2221322.contigs.RAST.CDS.542 or ERR2221322.contigs.RAST.CDS.650 or ERR2221322.contigs.RAST.CDS.650 | -
Gly-Cys aminopeptidase | Gly-Cys + H2O -> L-cysteine + Glycine | cytosol | - | ERR2221322.contigs.RAST.CDS.1342 or ERR2221322.contigs.RAST.CDS.542 or ERR2221322.contigs.RAST.CDS.650 or ERR2221322.contigs.RAST.CDS.650 | -

Genes: ERR2221322.contigs.RAST.CDS.1342, ERR2221322.contigs.RAST.CDS.542, ERR2221322.contigs.RAST.CDS.650

Subsystem: Peptide metabolism